Organism: Eragrostis tef

Inferred computationally, by protein orthology, from the curated rice pathway; names of forms and residue numbers follow that pathway's proteins.

Steps (the source gives no order; links and order are inferred where one step's product is used by another):

Step 1: beta-carotene [plastid stroma]->9-cis-beta-carotene [plastid stroma]
Inputs: beta-carotene
Outputs: 9-cis-beta-carotene
Location: plastid stroma
Catalysed by: Homologues of D27, cis-trans isomerase activity (EC 5.2)
Where:
  Homologues of D27 = any of Et_6B_048861, Et_6A_046805
Next: step 2

Step 2: 9-cis-beta-carotene [plastid stroma]->9-cis-10'-apo-beta-carotenal [plastid stroma]
Inputs: 9-cis-beta-carotene + O2
Outputs: 9-cis-10'-apo-beta-carotenal + beta-ionone
Location: plastid stroma
Catalysed by: Homologues of CCD7 (D17/HDT1), oxidoreductase activity, acting on single donors with incorporation of molecular oxygen, incorporation of two atoms of oxygen (EC 1.13.11)
Where:
  Homologues of CCD7 (D17/HDT1) = any of Et_7B_055035, Et_7A_052383
Next: step 3

Step 3: 9-cis-10'-apo-beta-carotenal [plastid stroma]->(2E,4E,6E)-7-hydroxy-4-methylhepta-2,4,6-trienal [plastid stroma]
Inputs: 9-cis-10'-apo-beta-carotenal + 2 O2
Outputs: (2E,4E,6E)-7-hydroxy-4-methylhepta-2,4,6-trienal + carlactone
Location: plastid stroma
Catalysed by: CCD8, oxidoreductase activity, acting on single donors with incorporation of molecular oxygen, incorporation of two atoms of oxygen (EC 1.13.11)
Where:
  CCD8 = any of Homologues of CCD8 (LOC_Os01g54270), Homologues of CCD8 (LOC_Os01g38580)
  Homologues of CCD8 (LOC_Os01g54270) = any of Et_3A_024960, Et_3B_029350
  Homologues of CCD8 (LOC_Os01g38580) = any of Et_6A_047545, Et_3B_029351, Et_8A_056501

Step 4: carlactone [cytosol]->strigolactone [cytosol]
Inputs: carlactone
Outputs: strigolactone
Location: cytosol
Catalysed by: MAX1-like, oxidoreductase activity, acting on paired donors, with incorporation or reduction of molecular oxygen, NAD(P)H as one donor, and incorporation of one atom of oxygen (EC 1.14.13)
Where:
  MAX1-like = any of Homologues of MAX1-like (LOC_Os01g50580), Homologues of MAX1-like (LOC_Os02g12890)
  Homologues of MAX1-like (LOC_Os01g50580) = any of Et_3A_024746, Et_3B_029145
  Homologues of MAX1-like (LOC_Os02g12890) = any of Et_1A_007648, Et_1B_012460

Participating genes (13): Et_1A_007648, Et_1B_012460, Et_3A_024746, Et_3A_024960, Et_3B_029145, Et_3B_029350, Et_3B_029351, Et_6A_046805, Et_6A_047545, Et_6B_048861, Et_7A_052383, Et_7B_055035, Et_8A_056501

Pathway: Strigolactone biosynthesis
Plant Reactome R-ETE-5367729; GO: strigolactone biosynthetic process (GO:1901601)

Part of: Hormone signaling, transport, and metabolism; Strigolactone signaling